Arginine biosynthesis in Picrophilus oshimae DSM 9789 DSM 9790

Genome GCF_000008265.1 (Thermoplasmatota); 10 of 12 orthologous groups present.

- ArgB, N-acetylglutamate kinase (COG0548; EC 2.7.2.8): PTO_RS07675 (WP_011178272.1, 252 aa)
- ArgC, N-acetyl-gamma-glutamylphosphate reductase (COG0002; EC 1.2.1.38): PTO_RS07680 (WP_011178273.1, 347 aa)
- ArgD, Acetylornithine aminotransferase (COG0160; EC 2.6.1.11): PTO_RS04180 (WP_011177592.1, 448 aa)
- ArgD, Acetylornithine aminotransferase (COG4992; EC 2.6.1.11;EC 2.6.1.17): PTO_RS07670 (WP_011178271.1, 390 aa)
- ArgE, Acetylornithine deacetylase (COG0624; EC 3.5.1.16): PTO_RS03020 (WP_011177376.1, 361 aa), PTO_RS05715 (WP_011177887.1, 438 aa), PTO_RS05780 (WP_011177901.1, 378 aa), PTO_RS07660 (WP_011178269.1, 344 aa)
- CarA, Carbamoylphosphate synthase small subunit (COG0505; EC 6.3.5.5): PTO_RS04765 (WP_237698751.1, 363 aa)
- CarB, Carbamoylphosphate synthase large subunit (COG0458; EC 6.3.5.5): PTO_RS04760 (WP_011177700.1, 1051 aa)
- ArgF, Ornithine carbamoyltransferase (COG0078; EC 2.1.3.3): PTO_RS03860 (WP_011177533.1, 301 aa)
- ArgG, Argininosuccinate synthase (COG0137; EC 6.3.4.5): PTO_RS02790 (WP_011177331.1, 395 aa)
- ArgH, Argininosuccinate lyase (COG0165; EC 4.3.2.1): PTO_RS02795 (WP_011177332.1, 420 aa)
Not found in this genome: ArgA (COG1246), ArgJ (COG1364)
